SNARE interactions in vesicular transport - Triticum urartu (red wild einkorn wheat)
KEGG pathway tua04130
Organism: Triticum urartu (red wild einkorn wheat) (Eukaryotes > Plants > Monocots > Grass family)
Projected from a reference pathway through KEGG orthologs, so not all of it need apply to this organism.
Class: Genetic Information Processing > Folding, sorting and degradation

Interactions and regulation (reference wiring, genes placed by orthology)
  125536523 [SFT1] activates the complex of GOS11 + SYP32.
  BS14A activates the complex of 125543446 [SEC22] + 125550193 [GOSR2] + SYP32.
  125543446 [SEC22] activates the complex of 125529628 [SEC20] + SYP81/125539056 [STX18].

Genes
  125509567: uncharacterized protein LOC125509567 isoform X1 [K08486]
  125517127: syntaxin-related protein KNOLLE-like [K08486]
  SYP111 (125550551): syntaxin-related protein KNOLLE [K08486]
  SYP32 (125543012): syntaxin 5 [K08490]
  125539056: syntaxin 18 [K08492]
  SYP81 (125539061): syntaxin 18 [K08492]
  125543846: vesicle transport v-SNARE 13-like [K08493]
  125544418: vesicle transport v-SNARE 13-like [K08493]
  GOS11 (125509464): Golgi SNAP receptor complex member 1-1 [K08495]
  125550193: Golgi SNAP receptor complex member 2 [K08496]
  125529628: uncharacterized protein LOC125529628 isoform X1 [K08497]
  125552018: syntaxin-61-like [K08500]
  125506394: syntaxin of plants SYP5 [K08503]
  125507933: syntaxin of plants SYP5 [K08503]
  125517485: syntaxin of plants SYP5 [K08503]
  BS14A (125515517): blocked early in transport 1 [K08504]
  125536523: protein transport protein SFT1 [K08505]
  SYP71 (125528099): syntaxin of plants SYP7 [K08506]
  LOC125511003 (125511003): vesicle-associated membrane protein 7 [K08515]
  LOC125512902 (125512902): vesicle-associated membrane protein 7 [K08515]
  VAMP727 (125520204): vesicle-associated membrane protein 7 [K08515]
  LOC125521024 (125521024): vesicle-associated membrane protein 7 [K08515]
  VAMP714 (125525306): vesicle-associated membrane protein 7 [K08515]
  LOC125554180 (125554180): vesicle-associated membrane protein 7 [K08515]
  LOC147967355 (147967355): vesicle-associated membrane protein 7 [K08515]
  125543446: vesicle transport protein SEC22 [K08517]
